Organism: Leptolyngbya iicbica LK. Proteins placed by automatic annotation (unreviewed entries).

Sub-pathway: xanthine from guanine
Step 1 of 1: guanine deaminase (EC 3.5.4.3). Genes: guaD (DYY88_18865, A0A4Q7E3P7)
  guanine + H2O + H(+) = xanthine + NH4(+) [RHEA:14665]

Pathway: guanine degradation (purine metabolism) in Leptolyngbya iicbica LK.
